Glycine biosynthesis in Haloferax mediterranei ATCC 33500

Class: Amino-acid biosynthesis. Proteins placed by automatic annotation (unreviewed entries).

Sub-pathway: glycine from L-serine
Step 1 of 1: glycine hydroxymethyltransferase (EC 2.1.2.1). Genes: glyA (C439_16015, I3R8G4)
  (6R)-5,10-methylene-5,6,7,8-tetrahydrofolate + glycine + H2O = (6S)-5,6,7,8-tetrahydrofolate + L-serine [RHEA:15481]
